One subsystem of Gut microbiome atlas model msp_0173, a genome-scale metabolic model of Christensenellaceae bacterium Phil1 & [Clostridium] sp. CAG:226 (metagenomic species pangenome msp_0173): 8 reactions.
The model file names no subsystems; reactions are grouped by the subsystem or pathway that their identifiers have in BiGG, VMH, KEGG or MetaCyc, so a group may be only a fragment of its pathway.

reaction | equation | compartment | EC | gene rule | PMID
L-Lysine 2,3-aminomutase | L-Lysine <-> L-beta-Lysine | cytosol | 5.4.3.2 | - | -
(3S)-3,6-Diaminohexanoate 5,6-aminomutase | L-beta-Lysine <-> (3S,5S)-3,5-Diaminocaproate | cytosol | 5.4.3.3 | - | -
L-Lysine carboxy-lyase | L-Lysine + H+ -> CO2 + Cadaverine | cytosol | 4.1.1.18 | - | -
Butanoyl-CoA:acetoacetate CoA-transferase | Butyryl-CoA + Acetoacetate <-> Butyrate + Acetoacetyl-CoA | cytosol | 2.8.3.9 | - | -
L-3-Aminobutyryl-CoA ammonia-lyase | L-3-Aminobutyryl-CoA -> NH3 + Crotonyl-CoA | cytosol | 4.3.1.14 | - | -
4-Trimethylammoniobutanal:NAD+ 1-oxidoreductase | H2O + NAD + 4-Trimethylammoniobutanal -> NADH + 2 H+ + gamma-butyrobetaine | cytosol | 1.2.1.3, 1.2.1.47 | - | -
5,10-Methylenetetrahydrofolate:glycine hydroxymethyltransferase | Glycine + 4-Trimethylammoniobutanal <-> 3-Hydroxy-N6,N6,N6-trimethyl-L-lysine | cytosol | 2.1.2.1, 4.1.2.- | - | -
L-erythro-3,5-diaminohexanoate:NAD+ oxidoreductase (deaminating) | NADH + NH3 + H+ + (S)-5-Amino-3-oxohexanoate -> H2O + NAD + (3S,5S)-3,5-Diaminocaproate | cytosol | 1.4.1.11 | - | -

Subsystem: Lysine degradation